# major CHO metabolism > degradation > sucrose > invertases > neutral

Organism: Eucalyptus grandis
Source: MapMan bin assignment (MapMan 3, Phytozome 201)

Genes assigned to this bin (6):
- XM_030625514.1
- LOC104443226 (probable alkaline/neutral invertase F)
- LOC104414686 (alkaline/neutral invertase A, mitochondrial)
- LOC104454110 (neutral/alkaline invertase 3, chloroplastic)
- LOC104421280 (alkaline/neutral invertase E, chloroplastic)
- LOC120292676 (probable alkaline/neutral invertase F)

Identifier: 2.2.1.3.1
Parent bin: major CHO metabolism > degradation > sucrose > invertases
